A KEGG organism pathway
Organism: Streptomyces albidicamelliae (Prokaryotes > Bacteria > Actinomycetota > Streptomyces)
Projected from a reference pathway through KEGG orthologs, so not all of it need apply to this organism.
Only part of this genome's gene assignments is listed here.

Reactions:
* Acetyl-CoA <=> Acetyl phosphate. Acetyl-CoA + Orthophosphate <=> CoA + Acetyl phosphate (R00230, EC 2.3.1.8). Catalysed by phosphate acetyltransferase: pta (N8I86_26125).
* L-Cysteate => Taurine. L-Cysteate <=> Taurine + CO2 (R01682, EC 4.1.1.15). Catalysed by glutamate decarboxylase: N8I86_18295.
* L-Glutamate => 2-Oxoglutarate. L-Glutamate + NAD+ + H2O <=> 2-Oxoglutarate + Ammonia + NADH + H+ (R00243, EC 1.4.1.2). Catalysed by glutamate dehydrogenase: N8I86_16385.
* L-Alanine <=> Pyruvate. L-Alanine + NAD+ + H2O <=> Pyruvate + Ammonia + NADH + H+ (R00396, EC 1.4.1.1). Catalysed by alanine dehydrogenase: ald (N8I86_09855).
* 3-Sulfino-L-alanine => Hypotaurine. 3-Sulfino-L-alanine <=> Hypotaurine + CO2 (R02466, EC 4.1.1.15). Catalysed by glutamate decarboxylase: N8I86_18295.

This pathway is Taurine and hypotaurine metabolism - Streptomyces albidicamelliae.
KEGG pathway sabd00430
Class: Metabolism > Metabolism of other amino acids

Modules complete in this genome:
* Phosphate acetyltransferase-acetate kinase pathway, acetyl-CoA => acetate (M00579)
